Organism: Trochodendron aralioides
Source: MapMan bin assignment (PLAZA 5.0)

Genes assigned to this bin (3):
- TAR374G0858
- TAR381G0073
- TAR628G0337

MapMan bin: Cell wall organisation > cell wall proteins > hydroxyproline-rich glycoprotein activities > arabinogalactan-protein activities > lysine-rich arabinogalactan protein
Identifier: 21.4.1.1.2
Parent bin: Cell wall organisation > cell wall proteins > hydroxyproline-rich glycoprotein activities > arabinogalactan-protein activities
